UMP biosynthesis via de novo pathway in Ginsengibacter hankyongi

Class: Pyrimidine metabolism. Proteins placed by automatic annotation (unreviewed entries).

Sub-pathway: (S)-dihydroorotate from bicarbonate
Step 1 of 3: carbamoyl-phosphate synthase (glutamine-hydrolyzing) (EC 6.3.5.5); glutaminase (EC 3.5.1.2). Genes: carA (FW778_16460, A0A5J5IGY5)
  hydrogencarbonate + L-glutamine + 2 ATP + H2O = carbamoyl phosphate + L-glutamate + 2 ADP + phosphate + 2 H(+) [RHEA:18633]
  L-glutamine + H2O = L-glutamate + NH4(+) [RHEA:15889]
Step 2 of 3: aspartate carbamoyltransferase (EC 2.1.3.2). Genes: pyrB (FW778_16670, A0A5J5IFF6)
  carbamoyl phosphate + L-aspartate = N-carbamoyl-L-aspartate + phosphate + H(+) [RHEA:20013]

Sub-pathway: orotate from (S)-dihydroorotate (quinone route)
Step 1 of 1: dihydroorotate dehydrogenase (quinone) (EC 1.3.5.2). Genes: pyrD (FW778_06150, A0A5J5IPY9)
  (S)-dihydroorotate + a quinone = orotate + a quinol [RHEA:30187]

Sub-pathway: UMP from orotate
Step 1 of 2: orotate phosphoribosyltransferase (EC 2.4.2.10). Genes: pyrE (FW778_16690, A0A5J5IFY7)
  orotidine 5'-phosphate + diphosphate = orotate + 5-phospho-alpha-D-ribose 1-diphosphate [RHEA:10380]
Step 2 of 2: orotidine-5'-phosphate decarboxylase (EC 4.1.1.23). Genes: pyrF (FW778_04570, A0A5J5IJS2)
  orotidine 5'-phosphate + H(+) = UMP + CO2 [RHEA:11596]

Not placed at a step:
Other members. Genes: FW778_14740 (A0A5J5IH95)
